Organism: Pontibacillus halophilus JSM 076056 = DSM 19796. Proteins placed by automatic annotation (unreviewed entries).

Sub-pathway: AMP from IMP
Step 1 of 2: adenylosuccinate synthase (EC 6.3.4.4). Genes: purA (N781_00305, A0A0A5ICX5)
  IMP + L-aspartate + GTP = N(6)-(1,2-dicarboxyethyl)-AMP + GDP + phosphate + 2 H(+) [RHEA:15753]
Step 2 of 2: adenylosuccinate lyase (EC 4.3.2.2). Genes: N781_08340 (A0A0A5GE17)
  N(6)-(1,2-dicarboxyethyl)-AMP = fumarate + AMP [RHEA:16853]
  (2S)-2-[5-amino-1-(5-phospho-beta-D-ribosyl)imidazole-4-carboxamido]succinate = 5-amino-1-(5-phospho-beta-D-ribosyl)imidazole-4-carboxamide + fumarate [RHEA:23920]

Pathway: AMP biosynthesis via de novo pathway (purine metabolism) in Pontibacillus halophilus JSM 076056 = DSM 19796.
